A KEGG organism pathway
Organism: Micromonospora halotolerans (Prokaryotes > Bacteria > Actinomycetota > Micromonospora)
Projected from a reference pathway through KEGG orthologs, so not all of it need apply to this organism.

Reaction sequence 1
(1) D-Fructose 6-phosphate <=> D-Mannose 6-phosphate. D-Mannose 6-phosphate <=> D-Fructose 6-phosphate (R00772, EC 5.3.1.8). Catalysed by mannose-6-phosphate isomerase: manA (RMN56_06625); glucose/mannose-6-phosphate isomerase: RMN56_06635.
(2) D-Mannose 6-phosphate <=> D-Mannose 1-phosphate (R01818, EC 5.4.2.8). Catalysed by phosphomannomutase: RMN56_07620.
(3) D-Mannose 1-phosphate => GDP-mannose. GTP + D-Mannose 1-phosphate <=> Diphosphate + GDP-mannose (R00885, EC 2.7.7.13). Catalysed by mannose-1-phosphate guanylyltransferase: RMN56_06895.

Further reactions
* D-Fructose => D-Fructose 6-phosphate. ATP + D-Fructose <=> ADP + D-Fructose 6-phosphate (R00760, EC 2.7.1.4). Catalysed by fructokinase: RMN56_22095.
* D-Fructose 6-phosphate => D-Fructose 1,6-bisphosphate. ATP + D-Fructose 6-phosphate <=> ADP + D-Fructose 1,6-bisphosphate (R00756, EC 2.7.1.11). Catalysed by ATP-dependent phosphofructokinase / diphosphate-dependent phosphofructokinase: RMN56_20465.
* D-Fructose 1,6-bisphosphate => D-Fructose 6-phosphate. D-Fructose 1,6-bisphosphate + H2O <=> D-Fructose 6-phosphate + Orthophosphate (R00762, EC 3.1.3.11). Catalysed by fructose-1,6-bisphosphatase II: glpX (RMN56_07330).
* D-Fructose 6-phosphate <=> D-Fructose 1,6-bisphosphate. Diphosphate + D-Fructose 6-phosphate <=> Orthophosphate + D-Fructose 1,6-bisphosphate (R00764, EC 2.7.1.90). Catalysed by ATP-dependent phosphofructokinase / diphosphate-dependent phosphofructokinase: RMN56_20465.
* D-Fructose 1,6-bisphosphate <=> D-Glyceraldehyde 3-phosphate. D-Fructose 1,6-bisphosphate <=> Glycerone phosphate + D-Glyceraldehyde 3-phosphate (R01068, EC 4.1.2.13). Catalysed by fructose-bisphosphate aldolase, class II: fbaA (RMN56_10770).
* D-Glyceraldehyde 3-phosphate <=> Glycerone phosphate (R01015, EC 5.3.1.1). Catalysed by triosephosphate isomerase (TIM): tpiA (RMN56_21655).
* D-Fructose 1-phosphate <=> Glycerone phosphate + D-Glyceraldehyde (R02568, EC 4.1.2.13). Catalysed by fructose-bisphosphate aldolase, class II: fbaA.
* 1,4-beta-D-Mannan => D-Mannose. 1,4-beta-D-Mannan + (n-1) H2O <=> n D-Mannose (R01332, EC 3.2.1.78). Catalysed by mannan endo-1,4-beta-mannosidase: RMN56_02730.
* L-Rhamnose <=> L-Rhamnulose (R02437, EC 5.3.1.14). Catalysed by L-rhamnose isomerase / sugar isomerase: rhaI (RMN56_29810).
* L-Rhamnulose => L-Rhamnulose 1-phosphate. ATP + L-Rhamnulose <=> ADP + L-Rhamnulose 1-phosphate (R03014, EC 2.7.1.5). Catalysed by rhamnulokinase: RMN56_29800.
* alpha-D-Glucose <=> D-Fructose (R00878, EC 5.3.1.5). Catalysed by xylose isomerase: xylA (RMN56_17500).
* D-Sorbitol => alpha-D-Glucose. D-Sorbitol + Oxygen <=> alpha-D-Glucose + Hydrogen peroxide (R11620, EC 1.1.3.41). Catalysed by alditol oxidase: RMN56_19080.
* D-Allose 6-phosphate <=> D-Allulose 6-phosphate (R09030, EC 5.3.1.6). Catalysed by ribose 5-phosphate isomerase B: RMN56_18060.
* L-Fuconate => 2-Dehydro-3-deoxy-L-fuconate. L-Fuconate <=> 2-Dehydro-3-deoxy-L-fuconate + H2O (R03688, EC 4.2.1.68). Catalysed by L-fuconate dehydratase: RMN56_24000.

The pathway described above: Fructose and mannose metabolism - Micromonospora halotolerans
KEGG pathway mhaw00051
Class: Metabolism > Carbohydrate metabolism

Modules complete in this genome
* GDP-Man biosynthesis, Fru-6P => GDP-Man (M01000)
